Pyruvate fermentation to lactate in Lautropia mirabilis ATCC 51599

Class: Fermentation. Proteins placed by automatic annotation (unreviewed entries).

Sub-pathway: (S)-lactate from pyruvate
Step 1 of 1: L-lactate dehydrogenase (EC 1.1.1.27). Genes: ldh (HMPREF0551_0645, E7RVD3)
  (S)-lactate + NAD(+) = pyruvate + NADH + H(+) [RHEA:23444]
